Organism: Actinophytocola xanthii. Proteins placed by automatic annotation (unreviewed entries).

Sub-pathway: 2,5-dioxopentanoate from D-glucarate
Step 2 of 2: 5-dehydro-4-deoxyglucarate dehydratase (EC 4.2.1.41). Genes: BU204_32515 (A0A1Q8C6G6)
  5-dehydro-4-deoxy-D-glucarate + H(+) = 2,5-dioxopentanoate + CO2 + H2O [RHEA:24608]

Pathway: D-glucarate degradation (carbohydrate acid metabolism) in Actinophytocola xanthii.
